DUMP biosynthesis in Croceibacterium soli

Class: Pyrimidine metabolism. Proteins placed by automatic annotation (unreviewed entries).

Sub-pathway: dUMP from dCTP (dUTP route)
Step 1 of 2: dCTP deaminase (EC 3.5.4.13). Genes: dcd (GRI75_11430, A0A6I4UTY6)
  dCTP + H2O + H(+) = dUTP + NH4(+) [RHEA:22680]
Step 2 of 2: dUTP diphosphatase (EC 3.6.1.23). Genes: dut (GRI75_03000, A0A6I4UQA7)
  dUTP + H2O = dUMP + diphosphate + H(+) [RHEA:10248]
